EMBL GEMs Aidingimonas halophila DSM 19219: Glyoxylate and dicarboxylate metabolism
Organism: Aidingimonas halophila DSM 19219
3 reactions and 7 genes.
The model file names no subsystems; reactions are grouped by the subsystem or pathway that their identifiers have in BiGG, VMH, KEGG or MetaCyc, so a group may be only a fragment of its pathway.

reaction | equation | compartment | EC | gene rule | PMID
GLYCTO1: Glycolate oxidase | Glycolate + O2 → Glyoxylate + Hydrogen peroxide | cytosol | 1.1.3.15 | WP_092572216.1 or (WP_092567984.1 and WP_092567985.1 and WP_092568098.1) | -
GLXO1: Glyoxylate oxidase | Glyoxylate + H2O + NAD+ → 2 H+ + NADH + Oxalate | cytosol | - | WP_092567461.1 or WP_092569180.1 | -
GLYO1: Glycine oxidase | Glycine + H2O + O2 → Glyoxylate + Hydrogen peroxide + Ammonium | cytosol | 1.4.3.19, 1.4.3.3 | WP_092572249.1 | -

Genes: WP_092567461.1, WP_092569180.1, WP_092572216.1, WP_092567984.1, WP_092567985.1, WP_092568098.1, WP_092572249.1